L-isoleucine biosynthesis in Marinobacter vulgaris

Class: Amino-acid biosynthesis. Proteins placed by automatic annotation (unreviewed entries).

Sub-pathway: 2-oxobutanoate from L-threonine
Step 1 of 1: threonine ammonia-lyase (EC 4.3.1.19). Genes: ilvA (DIT71_01465, A0A2V3ZQ86)
  L-threonine = 2-oxobutanoate + NH4(+) [RHEA:22108]

Sub-pathway: L-isoleucine from 2-oxobutanoate
Step 1 of 4: acetolactate synthase (EC 2.2.1.6). Genes: DIT71_15965 (A0A2V3ZHM7), DIT71_12970 (A0A2V3ZIB9), DIT71_15970 (A0A2V3ZVF2)
  2 pyruvate + H(+) = (2S)-2-acetolactate + CO2 [RHEA:25249]
Step 2 of 4: ketol-acid reductoisomerase (NADP(+)) (EC 1.1.1.86); ketol-acid reductoisomerase [NAD(P)(+)] (EC 1.1.1.383). Genes: ilvC (DIT71_15975, A0A2V3ZFT9)
  (2R)-2,3-dihydroxy-3-methylbutanoate + NADP(+) = (2S)-2-acetolactate + NADPH + H(+) [RHEA:22068]
  (2R,3R)-2,3-dihydroxy-3-methylpentanoate + NADP(+) = (S)-2-ethyl-2-hydroxy-3-oxobutanoate + NADPH + H(+) [RHEA:13493]
Step 3 of 4: dihydroxy-acid dehydratase (EC 4.2.1.9). Genes: ilvD (DIT71_11615, A0A2V3ZH79)
  (2R)-2,3-dihydroxy-3-methylbutanoate = 3-methyl-2-oxobutanoate + H2O [RHEA:24809]
  (2R,3R)-2,3-dihydroxy-3-methylpentanoate = (S)-3-methyl-2-oxopentanoate + H2O [RHEA:27694]
Step 3 of 4: dihydroxy-acid dehydratase (EC 4.2.1.9). Genes: ilvD (DIT71_00735, A0A2V3ZRV7)
  (2R,3R)-2,3-dihydroxy-3-methylpentanoate = (S)-3-methyl-2-oxopentanoate + H2O [RHEA:27694]
  (2R)-2,3-dihydroxy-3-methylbutanoate = 3-methyl-2-oxobutanoate + H2O [RHEA:24809]
Step 4 of 4: branched-chain-amino-acid transaminase (EC 2.6.1.42). Genes: ilvE (DIT71_15510, A0A2V3ZV60)
  L-leucine + 2-oxoglutarate = 4-methyl-2-oxopentanoate + L-glutamate [RHEA:18321]
  L-valine + 2-oxoglutarate = 3-methyl-2-oxobutanoate + L-glutamate [RHEA:24813]
  L-isoleucine + 2-oxoglutarate = (S)-3-methyl-2-oxopentanoate + L-glutamate [RHEA:24801]
